# External stimuli response > pathogen > pattern-triggered immunity (PTI) network > nematode elicitor response

Organism: Glycine max
Source: MapMan bin assignment (PLAZA 5.0)

External stimuli response > pathogen > pattern-triggered immunity (PTI) network > nematode elicitor response > receptor protein kinase (NILR) (4):
Glyma.05G024000, LOC100781769, LOC100813425, LOC100816573

Identifier: 26.9.1.3
Parent bin: External stimuli response > pathogen > pattern-triggered immunity (PTI) network
Child terms with annotated genes: External stimuli response > pathogen > pattern-triggered immunity (PTI) network > nematode elicitor response > receptor protein kinase (NILR) (4)
